# Protein biosynthesis > ribosome biogenesis > large ribosomal subunit (LSU) > LSU processome > pre-60S ribosomal subunit nuclear assembly > assembly factor (NOP15)

Organism: Carica papaya
Source: MapMan bin assignment (PLAZA 5.0)

Genes assigned to this bin (1):
- Cpa.g.sc128.48

Identifier: 17.1.2.2.1.7
Parent bin: Protein biosynthesis > ribosome biogenesis > large ribosomal subunit (LSU) > LSU processome > pre-60S ribosomal subunit nuclear assembly
